EMBL GEMs Mycobacterium flavescens M6: Citric Acid Cycle
Organism: Mycobacterium flavescens M6
14 reactions and 21 genes.
The model file names no subsystems; reactions are grouped by the subsystem or pathway that their identifiers have in BiGG, VMH, KEGG or MetaCyc, so a group may be only a fragment of its pathway.

reaction | equation | compartment | EC | gene rule | PMID
AKGDb: Oxoglutarate dehydrogenase (dihydrolipoamide S-succinyltransferase) | CoA + S Succinyldihydrolipoamide -> Succinyl-CoA + Dihydrolipoamide | cytosol | 2.3.1.61 | WP_069412773.1 | -
SUCOAS: Succinyl-CoA synthetase (ADP-forming) | ATP + CoA + Succinate <-> ADP + Phosphate + Succinyl-CoA | cytosol | 6.2.1.5 | WP_069415405.1 and WP_069415406.1 | -
FRD3: Fumarate reductase | 2-Demethylmenaquinol 8 + Fumarate -> 2-Demethylmenaquinone 8 + Succinate | cytosol | 1.3.99.1 | (WP_069412634.1 and WP_069414630.1 and WP_069414731.1 and WP_084294105.1) or (WP_069412635.1 and WP_069414630.1 and WP_069414731.1 and WP_084294105.1) or (WP_069414629.1 and WP_069414630.1 and WP_069414731.1 and WP_084294105.1) | -
FUM: Fumarase | Fumarate + H2O <-> L-Malate | cytosol | 4.2.1.2 | WP_069415652.1 | -
MDH: Malate dehydrogenase | L-Malate + NAD+ <-> H+ + NADH + Oxaloacetate | cytosol | 1.1.1.37 | WP_069414844.1 or WP_084294335.1 | -
CS: Citrate synthase | Acetyl-CoA + H2O + Oxaloacetate -> Citrate + CoA + H+ | cytosol | 2.3.3.3 | WP_069413776.1 or WP_069415536.1 or WP_084294201.1 | -
ACONT: Aconitase | Citrate <-> Isocitrate | cytosol | 4.2.1.3 | WP_069412179.1 | -
ICDHyr: Isocitrate dehydrogenase (NADP) | Isocitrate + NADP+ <-> 2-Oxoglutarate + CO2 + NADPH | cytosol | 1.1.1.42 | WP_069414609.1 | -
OXGDC: 2 oxoglutarate decarboxylase | 2-Oxoglutarate + H+ -> CO2 + Succinic semialdehyde | cytosol | 4.1.1.71 | WP_069414841.1 | -
CITL: Citrate lyase | Citrate -> Acetate + Oxaloacetate | cytosol | 4.1.3.6 | WP_069414130.1 | -
MDH2: Malate dehydrogenase (ubiquinone 8 as acceptor) | L-Malate + Ubiquinone-8 -> Oxaloacetate + Ubiquinol-8 | cytosol | - | WP_084293802.1 | -
MDH3: Malate dehydrogenase (menaquinone 8 as acceptor) | L-Malate + Menaquinone 8 -> Menaquinol 8 + Oxaloacetate | cytosol | - | WP_084293802.1 | -
FRD2: Fumarate reductase | Fumarate + Menaquinol 8 -> Menaquinone 8 + Succinate | cytosol | - | (WP_069412634.1 and WP_069414630.1 and WP_069414731.1 and WP_084294105.1) or (WP_069412635.1 and WP_069414630.1 and WP_069414731.1 and WP_084294105.1) or (WP_069414629.1 and WP_069414630.1 and WP_069414731.1 and WP_084294105.1) | -
SUCD1: Succinate dehydrogenase | FADH2 + Fumarate -> FAD + Succinate | cytosol | 1.3.5.1 | WP_069414604.1 or (WP_069412634.1 and WP_069414630.1 and WP_069414731.1 and WP_084294105.1) or (WP_069412635.1 and WP_069414630.1 and WP_069414731.1 and WP_084294105.1) or (WP_069414629.1 and WP_069414630.1 and WP_069414731.1 and WP_084294105.1) | -